A KEGG organism pathway
Organism: Magallana angulata (Portugese oyster) (Eukaryotes > Animals > other Protostomes > Mollusks)
Genes are placed on KEGG's reference pathway by orthology. The organism may not use every step.

## Interactions and regulation (reference wiring, genes placed by orthology)
* Key: -> activation, -| inhibition, => induced expression, =| repressed expression, --- binding, -+- dissociation, ..> indirect effect, -/- lost interaction, ... state change.
* 128180218 [PEX1] is linked to 128177191 [PEX6] (relation type not given)
* 128186165 [PEX7] is linked to 128188062 [PEX5] (relation type not given)
* 128188062 [PEX5] is linked to 128190633 [PEX14] (relation type not given)
* 128167592 [PEX13] is linked to 128190633 [PEX14] (relation type not given)

## Genes
* 128178538: peroxisomal membrane protein PEX16-like [K13335]
* 128157200: peroxisomal biogenesis factor 19-like [K13337]
* 128167310: ATP-binding cassette sub-family D member 3-like [K05677; EC 7.6.2.4]
* 128180218: peroxisomal ATPase PEX1-like isoform X1 [K13338; EC 3.6.4.-]
* 128177191: peroxisomal ATPase PEX6-like isoform X1 [K13339; EC 3.6.4.-]
* 128186165: peroxisomal targeting signal 2 receptor-like [K13341]
* 128188062: peroxisomal targeting signal 1 receptor-like isoform X1 [K13342]
* 128190633: peroxisomal membrane protein PEX14-like [K13343]
* 128167592: LOW QUALITY PROTEIN: probable peroxisomal membrane protein PEX13 [K13344]
* 128187703: peroxisome assembly protein 12-like [K13345]
* 128167683: peroxisome biogenesis factor 10-like [K13346; EC 2.3.2.27]
* 128190287: peroxisome biogenesis factor 2-like [K06664; EC 2.3.2.27, 2.3.2.36]
* 128187021: peroxisomal membrane protein 2-like [K13347]
* 128189000: mpv17-like protein 2 [K13348]
* 128165853: mpv17-like protein 2 isoform X1 [K13348]
* 128165854: mpv17-like protein 2 [K13348]
* 128166686: mpv17-like protein 2 [K13348]
* 128182230: uncharacterized protein LOC128182230 isoform X1 [K13348]
* 128167745: protein Mpv17-like [K13348]
* 128190856: mpv17-like protein [K13349]
* 128187584: mpv17-like protein [K13349]
* 128162610: peroxisomal membrane protein 4-like [K13350]
* 128178456: peroxisomal membrane protein 11B-like [K13351]
* 128171838: peroxisomal membrane protein 11C-like [K13353]
* 128165006: peroxisomal membrane protein PMP34-like [K13354]
* 128189203: LOW QUALITY PROTEIN: 2-hydroxyacyl-CoA lyase 1-like [K12261; EC 4.1.2.63]
* 128176682: alpha-methylacyl-CoA racemase-like [K01796; EC 5.1.99.4]
* 128160229: phytanoyl-CoA dioxygenase, peroxisomal-like [K00477; EC 1.14.11.18]
* 128161258: peroxisomal acyl-coenzyme A oxidase 1-like [K00232; EC 1.3.3.6]
* 128186820: peroxisomal acyl-coenzyme A oxidase 3-like [K00232; EC 1.3.3.6]
* 128157835: peroxisomal acyl-coenzyme A oxidase 1-like isoform X1 [K00232; EC 1.3.3.6]
* 128158920: peroxisomal acyl-coenzyme A oxidase 1-like [K00232; EC 1.3.3.6]
* 128159667: peroxisomal acyl-coenzyme A oxidase 1-like [K00232; EC 1.3.3.6]
* 128175449: peroxisomal multifunctional enzyme type 2-like [K12405; EC 1.1.1.-, 4.2.1.107, 4.2.1.119]
* 128166175: sterol carrier protein 2-like isoform X1 [K08764; EC 2.3.1.176]
* 128167253: sterol carrier protein 2-like [K08764; EC 2.3.1.176]
* 128163038: acyl-coenzyme A thioesterase 1-like [K00659; EC 2.3.1.65, 3.1.2.27, 3.1.2.2]
* 128175585: acyl-coenzyme A amino acid N-acyltransferase 2-like isoform X1 [K00659; EC 2.3.1.65, 3.1.2.27, 3.1.2.2]
* 128163935: peroxisomal bifunctional enzyme-like [K07514; EC 4.2.1.17, 1.1.1.35, 5.3.3.8]
* 128163986: 3-ketoacyl-CoA thiolase B, peroxisomal-like [K07513; EC 2.3.1.16]
* 128164683: peroxisomal 2,4-dienoyl-CoA reductase [(3E)-enoyl-CoA-producing]-like [K13237; EC 1.3.1.124]
* 128178406: delta(3,5)-Delta(2,4)-dienoyl-CoA isomerase, mitochondrial-like [K12663; EC 5.3.3.21]
* 128160615: ATP-binding cassette sub-family D member 1-like [K05676; EC 7.6.2.4]
* 128178916: lysosomal cobalamin transporter ABCD4-like isoform X1 [K05678; EC 7.6.2.8]
* 128178216: long-chain fatty acid transport protein 2-like [K08746; EC 6.2.1.-, 6.2.1.3]
* 128176205: long-chain fatty acid transport protein 6-like isoform X1 [K08746; EC 6.2.1.-, 6.2.1.3]
* 128179978: long-chain-fatty-acid--CoA ligase 4-like [K01897; EC 6.2.1.3]
* 128165608: long-chain-fatty-acid--CoA ligase 5-like [K01897; EC 6.2.1.3]
* 128155417: medium-chain acyl-CoA ligase ACSF2, mitochondrial-like [K01897; EC 6.2.1.3]
* 128168303: long-chain-fatty-acid--CoA ligase 1-like isoform X1 [K01897; EC 6.2.1.3]
* 128156781: medium-chain acyl-CoA ligase ACSF2, mitochondrial-like [K01897; EC 6.2.1.3]
* 128186863: peroxisomal trans-2-enoyl-CoA reductase-like [K07753; EC 1.3.1.38]
* 128187645: enoyl-CoA delta isomerase 2-like isoform X1 [K13239; EC 5.3.3.8]
* 128188204: uncharacterized Nudix hydrolase NudL-like [K17879; EC 3.6.1.77]
* 128184208: NAD-capped RNA hydrolase NUDT12-like [K03426; EC 3.6.1.22]
* 128190309: acyl-coenzyme A diphosphatase NUDT19-like [K13355; EC 3.6.1.77]
* 128190310: acyl-coenzyme A diphosphatase NUDT19-like [K13355; EC 3.6.1.77]
* 128190516: acyl-coenzyme A thioesterase 8-like [K11992; EC 3.1.2.27]
* 128193184: carnitine O-acetyltransferase-like [K00624; EC 2.3.1.7]
* 128163218: peroxisomal carnitine O-octanoyltransferase-like [K05940; EC 2.3.1.137]
* 128182942: malonyl-CoA decarboxylase, mitochondrial-like isoform X1 [K01578; EC 4.1.1.9]
* 128176156: dihydroxyacetone phosphate acyltransferase-like [K00649; EC 2.3.1.42]
* 128181996: alkyldihydroxyacetonephosphate synthase, peroxisomal-like [K00803; EC 2.5.1.26]
* 128160524: fatty acyl-CoA reductase 1-like [K13356; EC 1.2.1.84]
* 128163518: fatty acyl-CoA reductase 1-like [K13356; EC 1.2.1.84]
* 128159574: fatty acyl-CoA reductase 1-like [K13356; EC 1.2.1.84]
* 128178361: phosphomevalonate kinase-like [K13273; EC 2.7.4.2]
* 128187009: alanine--glyoxylate aminotransferase-like isoform X1 [K00830; EC 2.6.1.44, 2.6.1.45, 2.6.1.51]
* 128160681: D-amino-acid oxidase-like [K00273; EC 1.4.3.3]
* 128168372: D-aspartate oxidase-like [K00273; EC 1.4.3.3]
* 128189094: D-aspartate oxidase-like [K00272; EC 1.4.3.1]
* 128189168: D-aspartate oxidase-like [K00272; EC 1.4.3.1]
* 128186473: D-aspartate oxidase-like isoform X1 [K00272; EC 1.4.3.1]
* 128188854: D-aspartate oxidase-like [K00272; EC 1.4.3.1]
* 128165371: isocitrate dehydrogenase [NADP], mitochondrial-like [K00031; EC 1.1.1.42]
* 128156919: isocitrate dehydrogenase [NADP] cytoplasmic-like [K00031; EC 1.1.1.42]
* 128161241: peroxisomal sarcosine oxidase-like [K00306; EC 1.5.3.1, 1.5.3.7]
* 128161242: peroxisomal sarcosine oxidase-like [K00306; EC 1.5.3.1, 1.5.3.7]
* 128177180: peroxisomal sarcosine oxidase-like isoform X1 [K00306; EC 1.5.3.1, 1.5.3.7]
* 128177477: peroxisomal sarcosine oxidase-like isoform X1 [K00306; EC 1.5.3.1, 1.5.3.7]
* 128166482: hydroxymethylglutaryl-CoA lyase, mitochondrial-like isoform X1 [K01640; EC 4.1.3.4]
* 128184253: catalase-like isoform X1 [K03781; EC 1.11.1.6]
* 128184382: catalase-like [K03781; EC 1.11.1.6]
* 128178198: peroxiredoxin-5, mitochondrial-like [K11187; EC 1.11.1.24]
* 128175428: peroxiredoxin-5, mitochondrial-like [K11187; EC 1.11.1.24]
* 128166810: uncharacterized protein LOC128166810 [K04565; EC 1.15.1.1]
* 128184913: superoxide dismutase [Cu-Zn]-like isoform X1 [K04565; EC 1.15.1.1]
* 128183921: superoxide dismutase [Mn], mitochondrial-like [K04564; EC 1.15.1.1]
* 128165167: peroxiredoxin-like isoform X1 [K13279; EC 1.11.1.24]
* 128190440: glutathione S-transferase kappa 1-like [K13299; EC 2.5.1.18]
* 128160434: xanthine dehydrogenase/oxidase-like [K00106; EC 1.17.1.4, 1.17.3.2]
* 128176493: xanthine dehydrogenase/oxidase-like [K00106; EC 1.17.1.4, 1.17.3.2]
* 128183107: xanthine dehydrogenase/oxidase-like isoform X1 [K00106; EC 1.17.1.4, 1.17.3.2]
* 128174919: xanthine dehydrogenase-like [K00106; EC 1.17.1.4, 1.17.3.2]
* 128159000: xanthine dehydrogenase/oxidase-like [K00106; EC 1.17.1.4, 1.17.3.2]
* 128177590: LOW QUALITY PROTEIN: dehydrogenase/reductase SDR family member 4-like [K11147; EC 1.1.-.-]

Name of this pathway: Peroxisome - Magallana angulata (Portugese oyster)
KEGG pathway canu04146
Class: Cellular Processes > Transport and catabolism
